Carbohydrate-active enzymes of one genome, by CAZy family (locus or protein name [GenBank protein]).
Glycoside Hydrolases (GH) in 74 proteins; GlycosylTransferases (GT) in 71 proteins; Polysaccharide Lyases (PL) in 4 proteins; Carbohydrate Esterases (CE) in 5 proteins; Carbohydrate-Binding Modules (CBM) in 8 proteins

GH1
  LPB79_12580 [UFS83085.1]
GH2
  LPB79_10600 [UFS82734.1]
  LPB79_12195 [UFS83010.1]
  LPB79_20485 [UFS80743.1]
  LPB79_28030 [UFS82088.1]
GH3
  LPB79_21635 (NagZ) [UFS80934.1]
  LPB79_07310 [UFS79388.1]
GH4
  LPB79_08605 [UFS79597.1]
  LPB79_08580 [UFS79592.1]
GH8
  LPB79_14440 [UFS83421.1]
GH10
  LPB79_06680 [UFS79279.1]
GH13
  LPB79_16185 [UFS83735.1]
  LPB79_35930 (TreS) [UFS85762.1]
  LPB79_04595 (TreZ) [UFS80505.1]
  LPB79_26615 [UFS81827.1]
  LPB79_04600 (TreY) [UFS80506.1]
GH15
  LPB79_32965 [UFS84677.1]
  LPB79_36620 [UFS85202.1]
GH16
  LPB79_14890 [UFS83500.1]
  LPB79_06620 [UFS79269.1]
  LPB79_05065 [UFS80584.1]
GH19
  LPB79_37365 (fragment) [UFS85325.1]
  LPB79_24150 [UFS81378.1]
GH20
  LPB79_09255 [UFS79712.1]
  LPB79_08535 [UFS79585.1]
GH23
  LPB79_17430 [UFS83955.1]
  LPB79_17455 [UFS83960.1]
  LPB79_18130 [UFS84077.1]
  LPB79_23780 [UFS81311.1]
GH24
  LPB79_27715 [UFS82026.1]
GH25
  LPB79_25710 [UFS84539.1]
  LPB79_17410 [UFS83952.1]
  LPB79_29000 [UFS82267.1]
  LPB79_23545 [UFS81271.1]
GH26
  LPB79_01450 [UFS80001.1]
GH28
  LPB79_03415 [UFS80314.1]
GH29
  LPB79_34890 [UFS85746.1]
GH32
  LPB79_12150 [UFS83002.1]
  LPB79_37640 [UFS85362.1]
  LPB79_08675 [UFS79611.1]
GH33
  LPB79_10715 [UFS82757.1]
GH38
  LPB79_09020 [UFS79672.1]
GH42
  LPB79_03570 [UFS80340.1]
GH43+CBM91
  LPB79_20465 [UFS80739.1]
GH51
  LPB79_08570 [UFS79590.1]
GH78
  LPB79_05955 [UFS80593.1]
GH91
  LPB79_37645 [UFS85363.1]
GH102
  LPB79_09750 [UFS82577.1]
GH103
  LPB79_13380 [UFS83235.1]
  LPB79_30160 [UFS82472.1]
  LPB79_17405 [UFS83951.1]
  LPB79_09920 [UFS82609.1]
  LPB79_03905 [UFS80396.1]
GH108
  LPB79_13275 [UFS83219.1]
  LPB79_21725 (fragment) [UFS80949.1]
  LPB79_25205 [UFS81573.1]
GH127
  LPB79_29870 [UFS82421.1]
GH144
  LPB79_15600 [UFS83628.1]
  LPB79_10645 [UFS82743.1]
GH154
  LPB79_29905 [UFS82427.1]
GH172
  LPB79_08665 [UFS79609.1]
GHnc
  LPB79_26725 [UFS84549.1]
  LPB79_27335 [UFS81957.1]
  LPB79_21155 [UFS80862.1]
  LPB79_01870 [UFS80071.1]
GHnc+GH13
  LPB79_35925 [UFS85685.1]
GT1
  LPB79_00270 [UFS79797.1]
  LPB79_00280 [UFS79798.1]
GT2
  LPB79_14875 [UFS83499.1]
  LPB79_29205 [UFS84560.1]
  LPB79_14870 [UFS83498.1]
  LPB79_14905 [UFS83503.1]
  LPB79_16790 [UFS83845.1]
  LPB79_36725 [UFS85222.1]
  LPB79_14880 [UFS84441.1]
  LPB79_14450 (BcsA) [UFS83422.1]
  LPB79_14900 [UFS83502.1]
  LPB79_14430 [UFS83420.1]
  LPB79_30560 (NodC) [UFS84855.1]
  LPB79_05690 [UFS79108.1]
  LPB79_00450 [UFS79831.1]
  LPB79_27450 [UFS81979.1]
  LPB79_21260 [UFS80879.1]
  LPB79_06665 [UFS80602.1]
  LPB79_23945 [UFS81339.1]
  LPB79_05115 [UFS79004.1]
  LPB79_00765 [UFS79887.1]
  LPB79_00700 [UFS79876.1]
  LPB79_01465 [UFS80004.1]
  LPB79_27010 (fragment) [UFS81899.1]
  LPB79_00730 [UFS79881.1]
GT4
  LPB79_16795 [UFS83846.1]
  LPB79_16805 [UFS84460.1]
  LPB79_16170 [UFS84452.1]
  LPB79_16800 [UFS83847.1]
  LPB79_01255 (GlF) (fragment) [UFS80545.1]
  LPB79_01260 [UFS79977.1]
  LPB79_00740 [UFS79883.1]
  LPB79_22980 [UFS81169.1]
  LPB79_05070 [UFS78997.1]
  LPB79_05095 [UFS80586.1]
  LPB79_00215 [UFS79786.1]
  LPB79_00275 [UFS80536.1]
  LPB79_04925 [UFS80583.1]
  LPB79_00770 [UFS79888.1]
  LPB79_00705 [UFS80539.1]
  LPB79_05135 [UFS79008.1]
GT4+GH1
  LPB79_01265 [UFS79978.1]
GT4+GTnc
  LPB79_05105 [UFS79002.1]
GT5
  LPB79_12855 (GlgA) [UFS83135.1]
GT8
  LPB79_13980 [UFS83348.1]
GT19
  LPB79_18360 (LpxB) [UFS84119.1]
GT20
  LPB79_28785 (OtsA) [UFS82228.1]
GT21
  LPB79_20675 [UFS80777.1]
GT25
  LPB79_16305 [UFS83757.1]
  LPB79_06770 [UFS79295.1]
GT26
  LPB79_06655 (fragment) [UFS80601.1]
GT28
  LPB79_17520 (MurG) [UFS83972.1]
GT30
  LPB79_26010 (WaaA) [UFS81719.1]
GT32
  LPB79_05140 [UFS79009.1]
GT35
  LPB79_12870 [UFS83138.1]
GT41
  LPB79_26770 [UFS81855.1]
GT51
  LPB79_36000 [UFS85698.1]
  LPB79_29330 [UFS82326.1]
  LPB79_10390 (MtgA) [UFS82695.1]
  LPB79_00630 (PbpC) [UFS79863.1]
  LPB79_22935 [UFS81160.1]
  LPB79_24175 [UFS81381.1]
GT83
  LPB79_11850 (fragment) [UFS82959.1]
  LPB79_23950 [UFS81340.1]
GT84+GH189+GH94
  LPB79_09940 [UFS82613.1]
GT119
  LPB79_17515 (FtsW) [UFS83971.1]
GT121
  LPB79_06765 [UFS79294.1]
GTnc
  LPB79_25880 [UFS81697.1]
  LPB79_04975 [UFS78983.1]
  LPB79_27120 [UFS81919.1]
PL5
  LPB79_05740 [UFS79118.1]
  LPB79_00435 [UFS79828.1]
PL41
  LPB79_00415 [UFS79824.1]
  LPB79_08630 [UFS79602.1]
CE4
  LPB79_30565 (NodB) [UFS84856.1]
  LPB79_15940 (PuuE) [UFS83688.1]
  LPB79_23355 [UFS81236.1]
CE9
  LPB79_10445 (NagA) [UFS82706.1]
CE11
  LPB79_17570 (LpxC) [UFS83981.1]
CBM48+GH13
  LPB79_35935 (GlgB) [UFS85686.1]
  LPB79_12865 (GlgB) [UFS83137.1]
  LPB79_12845 (GlgX) [UFS83133.1]
  LPB79_04685 (GlgX) [UFS80519.1]
CBM50
  LPB79_13430 [UFS83245.1]
  LPB79_23595 [UFS81279.1]
CBM50+CBM50
  LPB79_21590 [UFS80926.1]

This is Rhizobium sp. T136.